CTP biosynthesis via de novo pathway in Naja naja

Class: Pyrimidine metabolism. Proteins placed by automatic annotation (unreviewed entries).

Sub-pathway: CTP from UDP
Step 2 of 2: CTP synthase (glutamine hydrolyzing) (EC 6.3.4.2). Genes: CTPS1 (A0A8C6X4S6), CTPS2 (A0A8C6Y5Y4)
  UTP + L-glutamine + ATP + H2O = CTP + L-glutamate + ADP + phosphate + 2 H(+) [RHEA:26426]
